Organism: Peptoniphilus asaccharolyticus DSM 20463. Proteins placed by automatic annotation (unreviewed entries).

Sub-pathway: L-arginine from L-ornithine and carbamoyl phosphate
Step 2 of 3: argininosuccinate synthase (EC 6.3.4.5). Genes: argG (SAMN00017477_0490, A0A1W1UPP7)
  L-citrulline + L-aspartate + ATP = 2-(N(omega)-L-arginino)succinate + AMP + diphosphate + H(+) [RHEA:10932]
Step 3 of 3: argininosuccinate lyase (EC 4.3.2.1). Genes: argH (SAMN00017477_0491, A0A1W1UNX5)
  2-(N(omega)-L-arginino)succinate = fumarate + L-arginine [RHEA:24020]

Pathway: L-arginine biosynthesis (amino-acid biosynthesis) in Peptoniphilus asaccharolyticus DSM 20463.
